S-adenosyl-L-methionine biosynthesis in Basilea psittacipulmonis DSM 24701

Class: Amino-acid biosynthesis. Proteins placed by automatic annotation (unreviewed entries).

Sub-pathway: S-adenosyl-L-methionine from L-methionine
Step 1 of 1: methionine adenosyltransferase (EC 2.5.1.6). Genes: metK (IX83_04815, A0A077DH07)
  L-methionine + ATP + H2O = S-adenosyl-L-methionine + phosphate + diphosphate [RHEA:21080]
